Glycerolipid metabolism in Providencia huaxiensis
Subsystem of 2027290.27 (emmamglass/ProbioticsAndWomensHealth), a genome-scale metabolic model of Providencia huaxiensis. It holds 5 reactions and 10 genes.
The model file names no subsystems; reactions are grouped by the subsystem or pathway that their identifiers have in BiGG, VMH, KEGG or MetaCyc, so a group may be only a fragment of its pathway.
Gene identifiers with a prefix, such as bamp:B938_15605, appear to be sequence matches in KEGG and can belong to other species.

reaction | equation | compartment | EC | gene rule | PMID
Phosphatidylglycerol:Membrane-Derived-Oligosaccharide-D-Glucose Glycerophosphotransferase | Diglucosyl-diacylglycerol + Phosphatidylglycerol <-> Glycerophosphoglycoglycerolipid + 1,2-Diacyl-sn-glycerol | cytosol | 2.7.8.20 | bamp:B938_15605 | -
ATP:1,2-diacylglycerol 3-phosphotransferase | ATP + 1,2-Diacyl-sn-glycerol <-> ADP + H+ + 1,2-diacyl-sn-glycerol 3-phosphate | cytosol | 2.7.1.107 | prq:CYG50_13930 or pdg:BCM40_11855 or apr:Apre_0330 or sde:Sde_0255 | -
Monoacylglycerol Acylhydrolase | Glyceride + H2O <-> Carboxylic acid + H+ + Glycerol | cytosol | 3.1.1.23, 3.1.1.79 | tep:TepRe1_0542 or lie:LIF_A0757 | -
ATP:glycerol 3-phosphotransferase | ATP + Glycerol <-> ADP + H+ + Glycerol-3-phosphate | cytosol | 2.7.1.30 | prq:CYG50_17060 or prq:CYG50_21550 | -
Glycerol:Nad+ 2-Oxidoreductase | NAD + Glycerol <-> NADH + H+ + Glycerone | cytosol | 1.1.1.6 | prq:CYG50_08050 | -